L-phenylalanine degradation in Pseudomonas knackmussii B13

Class: Amino-acid degradation. Proteins placed by automatic annotation (unreviewed entries).

Sub-pathway: acetoacetate and fumarate from L-phenylalanine
Step 1 of 6: phenylalanine 4-monooxygenase (EC 1.14.16.1). Genes: phhA (PKB_3952, A0A024HK84)
  (6R)-L-erythro-5,6,7,8-tetrahydrobiopterin + L-phenylalanine + O2 = (4aS,6R)-4a-hydroxy-L-erythro-5,6,7,8-tetrahydrobiopterin + L-tyrosine [RHEA:20273]
Step 4 of 6: homogentisate 1,2-dioxygenase (EC 1.13.11.5). Genes: hmgA (PKB_4442, A0A024HLM2)
  homogentisate + O2 = 4-maleylacetoacetate + H(+) [RHEA:15449]

Not placed at a step:
Other members. Genes: Fah (PKB_4443, A0A024HMK5)
